IMP biosynthesis via de novo pathway in Moraxella cuniculi DSM 21768

Class: Purine metabolism. Proteins placed by automatic annotation (unreviewed entries).

Sub-pathway: IMP from 5-formamido-1-(5-phospho-D-ribosyl)imidazole-4-carboxamide
Step 1 of 1: IMP cyclohydrolase (EC 3.5.4.10); phosphoribosylaminoimidazolecarboxamide formyltransferase (EC 2.1.2.3). Genes: purH (SAMN02745664_10812, A0A1N7EX68)
  IMP + H2O = 5-formamido-1-(5-phospho-D-ribosyl)imidazole-4-carboxamide [RHEA:18445]
  (6R)-10-formyltetrahydrofolate + 5-amino-1-(5-phospho-beta-D-ribosyl)imidazole-4-carboxamide = 5-formamido-1-(5-phospho-D-ribosyl)imidazole-4-carboxamide + (6S)-5,6,7,8-tetrahydrofolate [RHEA:22192]

Sub-pathway: N(1)-(5-phospho-D-ribosyl)glycinamide from 5-phospho-alpha-D-ribose 1-diphosphate
Step 1 of 2: amidophosphoribosyltransferase (EC 2.4.2.14). Genes: purF (SAMN02745664_11713, A0A1N7FTN5)
  5-phospho-beta-D-ribosylamine + L-glutamate + diphosphate = 5-phospho-alpha-D-ribose 1-diphosphate + L-glutamine + H2O [RHEA:14905]
Step 2 of 2: phosphoribosylamine--glycine ligase (EC 6.3.4.13). Genes: purD (SAMN02745664_1054, A0A1N7EG69)
  5-phospho-beta-D-ribosylamine + glycine + ATP = N(1)-(5-phospho-beta-D-ribosyl)glycinamide + ADP + phosphate + H(+) [RHEA:17453]

Sub-pathway: N(2)-formyl-N(1)-(5-phospho-D-ribosyl)glycinamide from N(1)-(5-phospho-D-ribosyl)glycinamide (10-formyl THF route)
Step 1 of 1: phosphoribosylglycinamide formyltransferase 1 (EC 2.1.2.2). Genes: purN (SAMN02745664_101233, A0A1N7DFU8)
  N(1)-(5-phospho-beta-D-ribosyl)glycinamide + (6R)-10-formyltetrahydrofolate = N(2)-formyl-N(1)-(5-phospho-beta-D-ribosyl)glycinamide + (6S)-5,6,7,8-tetrahydrofolate + H(+) [RHEA:15053]

Sub-pathway: 5-amino-1-(5-phospho-D-ribosyl)imidazole from N(2)-formyl-N(1)-(5-phospho-D-ribosyl)glycinamide
Step 1 of 2: phosphoribosylformylglycinamidine synthase (EC 6.3.5.3). Genes: purL (SAMN02745664_10270, A0A1N7DRX1)
  N(2)-formyl-N(1)-(5-phospho-beta-D-ribosyl)glycinamide + L-glutamine + ATP + H2O = 2-formamido-N(1)-(5-O-phospho-beta-D-ribosyl)acetamidine + L-glutamate + ADP + phosphate + H(+) [RHEA:17129]
Step 2 of 2: phosphoribosylformylglycinamidine cyclo-ligase (EC 6.3.3.1). Genes: purM (SAMN02745664_101232, A0A1N7DFQ1)
  2-formamido-N(1)-(5-O-phospho-beta-D-ribosyl)acetamidine + ATP = 5-amino-1-(5-phospho-beta-D-ribosyl)imidazole + ADP + phosphate + H(+) [RHEA:23032]

Sub-pathway: 5-amino-1-(5-phospho-D-ribosyl)imidazole-4-carboxylate from 5-amino-1-(5-phospho-D-ribosyl)imidazole (N5-CAIR route)
Step 1 of 2: 5-(carboxyamino)imidazole ribonucleotide synthase (EC 6.3.4.18). Genes: purK (SAMN02745664_10132, A0A1N7D6R4)
  5-amino-1-(5-phospho-beta-D-ribosyl)imidazole + hydrogencarbonate + ATP = 5-carboxyamino-1-(5-phospho-D-ribosyl)imidazole + ADP + phosphate + 2 H(+) [RHEA:19317]
Step 2 of 2: 5-(carboxyamino)imidazole ribonucleotide mutase (EC 5.4.99.18). Genes: purE (SAMN02745664_10133, A0A1N7D6P0)
  5-carboxyamino-1-(5-phospho-D-ribosyl)imidazole + H(+) = 5-amino-1-(5-phospho-D-ribosyl)imidazole-4-carboxylate [RHEA:13193]

Sub-pathway: 5-amino-1-(5-phospho-D-ribosyl)imidazole-4-carboxamide from 5-amino-1-(5-phospho-D-ribosyl)imidazole-4-carboxylate
Step 1 of 2: phosphoribosylaminoimidazolesuccinocarboxamide synthase (EC 6.3.2.6). Genes: purC (SAMN02745664_10372, A0A1N7E4F1)
  5-amino-1-(5-phospho-D-ribosyl)imidazole-4-carboxylate + L-aspartate + ATP = (2S)-2-[5-amino-1-(5-phospho-beta-D-ribosyl)imidazole-4-carboxamido]succinate + ADP + phosphate + 2 H(+) [RHEA:22628]
Step 2 of 2: adenylosuccinate lyase (EC 4.3.2.2). Genes: SAMN02745664_101244 (A0A1N7DG18)
  (2S)-2-[5-amino-1-(5-phospho-beta-D-ribosyl)imidazole-4-carboxamido]succinate = 5-amino-1-(5-phospho-beta-D-ribosyl)imidazole-4-carboxamide + fumarate [RHEA:23920]
  N(6)-(1,2-dicarboxyethyl)-AMP = fumarate + AMP [RHEA:16853]
